Phenylalanine, tyrosine and tryptophan biosynthesis in Methanohalophilus mahii DSM 5219
Subsystem of KBase model GCF_000025865.1, a genome-scale metabolic model of Methanohalophilus mahii DSM 5219. It holds 18 reactions and 16 genes.
The model file names no subsystems; reactions are grouped by the subsystem or pathway that their identifiers have in BiGG, VMH, KEGG or MetaCyc, so a group may be only a fragment of its pathway.

reaction | equation | compartment | EC | gene rule | PMID
rxn01739_c0: ATP:shikimate 3-phosphotransferase | ATP + Shikimate ⇌ ADP + H+ + 3-phosphoshikimate | cytosol | 2.7.1.71 | MMAH_RS04955 or MMAH_RS05150 | -
rxn02476_c0: Phosphoenolpyruvate:3-phosphoshikimate 5-O-(1-carboxyvinyl)-transferase | Phosphoenolpyruvate + 3-phosphoshikimate ⇌ Phosphate + 5-O--1-Carboxyvinyl-3-phosphoshikimate | cytosol | 2.5.1.19 | aroA | -
rxn01255_c0: 5-O-(1-Carboxyvinyl)-3-phosphoshikimate phosphate-lyase (chorismate-forming) | 5-O--1-Carboxyvinyl-3-phosphoshikimate → Phosphate + Chorismate | cytosol | 4.2.3.5 | aroC | -
rxn00727_c0: Chorismate pyruvate-lyase (amino-accepting) | L-Glutamine + Chorismate → Pyruvate + L-Glutamate + H+ + Anthranilate | cytosol | 4.1.3.27 | MMAH_RS07495 and trpE | -
rxn00791_c0: N-(5-Phospho-D-ribosyl)anthranilate:pyrophosphate phosphoribosyl-transferase | Anthranilate + PRPP → PPi + H+ + N-5-phosphoribosyl-anthranilate | cytosol | 2.4.2.18 | trpD | -
rxn02508_c0: N-(5-Phospho-beta-D-ribosyl)anthranilate ketol-isomerase | N-5-phosphoribosyl-anthranilate ⇌ 1-(2-carboxyphenylamino)-1-deoxyribulose 5-phosphate | cytosol | 5.3.1.24 | MMAH_RS07485 | -
rxn02507_c0: 1-(2-Carboxyphenylamino)-1-deoxy-D-ribulose-5-phosphate carboxy-lyase(cyclizing) | H+ + 1-(2-carboxyphenylamino)-1-deoxyribulose 5-phosphate → H2O + CO2 + Indoleglycerol phosphate | cytosol | 4.1.1.48 | MMAH_RS06005 | -
rxn01682_c0: (1S,2R)-1-C-(indol-3-yl)glycerol 3-phosphate D-glyceraldehyde-3-phosphate-lyase | Indoleglycerol phosphate ⇌ Glyceraldehyde3-phosphate + indol | cytosol | 4.1.2.8, 4.2.1.20 | trpB and trpA | -
rxn00474_c0: L-serine hydro-lyase (adding indole; L-tryptophan-forming) | L-Serine + indol → H2O + L-Tryptophan | cytosol | 4.2.1.122, 4.2.1.20 | trpB and trpA | -
rxn00726_c0: chorismate pyruvate-lyase (amino-accepting; anthranilate-forming) | NH3 + Chorismate → H2O + Pyruvate + H+ + Anthranilate | cytosol | 4.1.3.27 | MMAH_RS07495 and trpE | -
rxn01256_c0: Chorismate pyruvatemutase | Chorismate → Prephenate | cytosol | 5.4.99.5 | - | -
rxn01268_c0: Prephenate:NAD+ oxidoreductase(decarboxylating) | NAD + Prephenate → NADH + CO2 + p-hydroxyphenylpyruvate | cytosol | 1.3.1.12 | MMAH_RS01170 | -
rxn01269_c0: Prephenate:NADP+ oxidoreductase(decarboxylating) | NADP + Prephenate → NADPH + CO2 + p-hydroxyphenylpyruvate | cytosol | 1.3.1.13 | MMAH_RS01170 | -
rxn01000_c0: prephenate hydro-lyase (decarboxylating; phenylpyruvate-forming) | H+ + Prephenate → H2O + CO2 + Phenylpyruvate | cytosol | 4.2.1.51, 4.2.1.91 | pheA | -
rxn01740_c0: Shikimate:NADP+ 3-oxidoreductase | NADP + Shikimate ⇌ NADPH + H+ + 3-Dehydroshikimate | cytosol | 1.1.1.25, 1.1.1.282 | aroE | -
rxn01332_c0: Phosphoenolpyruvate:D-erythrose-4-phosphate C-(1-carboxyvinyl)transferase (phosphate hydrolysing, 2-carboxy-2-oxoethyl-forming) | H2O + Phosphoenolpyruvate + D-Erythrose4-phosphate → Phosphate + DAHP | cytosol | 2.5.1.54, 4.1.2.15 | - | -
rxn02212_c0: 2-Dehydro-3-deoxy-D-arabino-heptonate 7-phosphate phosphate-lyase (cyclyzing) | DAHP → Phosphate + 5-Dehydroquinate | cytosol | 4.2.3.4 | MMAH_RS01185 | -
rxn02213_c0: 3-Dehydroquinate hydro-lyase | 5-Dehydroquinate → H2O + 3-Dehydroshikimate | cytosol | 4.2.1.10 | aroD | -

Genes: trpB, trpA, MMAH_RS04955, MMAH_RS05150, MMAH_RS01170, MMAH_RS01185, MMAH_RS07495, trpE, aroE, pheA, aroC, MMAH_RS07485, trpD, aroA, aroD, MMAH_RS06005